Organism: Silvibacterium bohemicum. Proteins placed by automatic annotation (unreviewed entries).

Other members. Genes: HNQ77_003221 (A0A841JV45)

Pathway: hopanoid biosynthesis (secondary metabolite biosynthesis) in Silvibacterium bohemicum.
